Pathway: Acarbose and validamycin biosynthesis - Brenneria goodwinii
KEGG pathway bgj00525
Organism: Brenneria goodwinii (Prokaryotes > Bacteria > Enterobacteria > Brenneria)
Genes are placed on KEGG's reference pathway by orthology. The organism may not use every step.
Only part of this genome's gene assignments is listed here.
Class: Metabolism > Biosynthesis of other secondary metabolites

## Reactions
* D-Glucose 1-phosphate => dTDP-glucose. dTTP + D-Glucose 1-phosphate <=> Diphosphate + dTDP-glucose (R02328, EC 2.7.7.24). Catalysed by glucose-1-phosphate thymidylyltransferase: AWC36_11610.
* dTDP-glucose => dTDP-4-oxo-6-deoxy-D-glucose. dTDP-glucose <=> dTDP-4-oxo-6-deoxy-D-glucose + H2O (R06513, EC 4.2.1.46). Catalysed by dTDP-glucose 4,6-dehydratase: AWC36_11615, AWC36_20040.
